Organism: Persicimonas caeni YN101, genome GCF_007993775.1 (Myxococcota); 2 of 4 orthologous groups of one pathway present.

- FhaC, Two-partner (type Vb) secretion system  protein, HlyB/FhaC/ShlB/HecB family (COG2831): FRD00_RS22680 (WP_141199901.1, 542 aa)
- TamB, Autotransporter translocation and assembly protein TamB (COG2911): FRD00_RS22190 (WP_141199818.1, 1432 aa), FRD00_RS25930 (WP_141200500.1, 1789 aa)
Not found in this genome: Hia (COG5295), EstA (COG5571)

Pathway or system: Type V secretion system.
